Organism: Arabidopsis thaliana
Source: MapMan bin assignment (MapMan store resource 532)

Genes assigned to this bin (11):
- AT1G08170 (Histone superfamily protein)
- AT2G28720 (Histone superfamily protein)
- AT2G37470 (Histone superfamily protein)
- AT3G09480 (Histone superfamily protein)
- AT3G53650 (Histone superfamily protein)
- AT5G02570 (Histone superfamily protein)
- HTB1 (Histone superfamily protein)
- HTB11 (Histone superfamily protein)
- HTB2 (histone B2)
- HTB4 (Histone superfamily protein)
- HTB9 (Histone superfamily protein)

MapMan bin: Chromatin organisation > chromatin structure > DNA wrapping > histone (H2B)
Identifier: 12.1.1.2
Parent bin: Chromatin organisation > chromatin structure > DNA wrapping
